Gut microbiome atlas model msp_0980: Histidine metabolism
Organism: unclassified Prevotella (metagenomic species pangenome msp_0980)
13 reactions.
The model file names no subsystems; reactions are grouped by the subsystem or pathway that their identifiers have in BiGG, VMH, KEGG or MetaCyc, so a group may be only a fragment of its pathway.

- ATP + PRPP → PPi + Phosphoribosyl-ATP in the cytosol. 1-(5-Phospho-D-ribosyl)-ATP:pyrophosphate phosphoribosyl-transferase (EC 2.4.2.17), no gene assigned.
- H2O + Phosphoribosyl-ATP → PPi + Phosphoribosyl-AMP in the cytosol. Phosphoribosyl-ATP pyrophosphohydrolase (EC 3.6.1.31), no gene assigned.
- H2O + Phosphoribosyl-AMP ⇌ phosphoribosylformiminoaicar-phosphate in the cytosol. 1-(5-phospho-D-ribosyl)-AMP 1,6-hydrolase (EC 3.5.4.19), no gene assigned.
- phosphoribosylformiminoaicar-phosphate ⇌ phosphoribulosylformimino-AICAR-phosphate in the cytosol. N-(5'-Phospho-D-ribosylformimino)-5-amino-1- (EC 5.3.1.16), no gene assigned.
- L-Glutamine + phosphoribulosylformimino-AICAR-phosphate → L-Glutamate + H+ + D-erythro-imidazol-glycerol-phosphate + AICAR in the cytosol. Imidazole-glycerol-3-phosphate synthase (EC 2.4.2.-, 4.1.3.-, 4.3.2.10), no gene assigned.
- L-Glutamate + 5-Formiminotetrahydrofolate ⇌ Tetrahydrofolate + N-Formimino-L-glutamate in the cytosol. 5-Formiminotetrahydrofolate:L-glutamate N-formiminotransferase (EC 2.1.2.5), no gene assigned.
- 2-Oxoglutarate + L-histidinol-phosphate ⇌ L-Glutamate + imidazole acetol-phosphate in the cytosol. 5-Amino-2-oxopentanoate:2-oxoglutarate aminotransferase (EC 2.6.1.9), no gene assigned.
- D-erythro-imidazol-glycerol-phosphate → H2O + imidazole acetol-phosphate in the cytosol. D-erythro-1-(Imidazol-4-yl)glycerol 3-phosphate hydro-lyase (EC 4.2.1.19), no gene assigned.
- L-Histidine ⇌ NH3 + Urocanate in the cytosol. L-Histidine ammonia-lyase (EC 4.3.1.3), no gene assigned.
- H2O + 4-Imidazolone-5-propanoate → N-Formimino-L-glutamate in the cytosol. 4-imidazolone-5-propanoate amidohydrolase (EC 3.5.2.7), no gene assigned.
- 4-Imidazolone-5-propanoate → H2O + Urocanate in the cytosol. 4,5-Dihydro-4-oxo-5-imidazolepropanoate hydro-lyase (EC 4.2.1.49), no gene assigned.
- H2O + L-histidinol-phosphate → Phosphate + H+ + L-Histidinol in the cytosol. L-Histidinol-phosphate phosphohydrolase (EC 3.1.3.15), no gene assigned.
- H2O + NAD + Imidazole acetaldehyde → NADH + 2 H+ + 4-Imidazoleacetate in the cytosol. Imidazole acetaldehyde:NAD+ oxidoreductase (EC 1.2.1.3), no gene assigned.